Pathway: N-Glycan biosynthesis - Syngnathus scovelli (Gulf pipefish)
KEGG pathway sscv00510
Organism: Syngnathus scovelli (Gulf pipefish) (Eukaryotes > Animals > Fishes > other Teleostei)
The steps and any description are KEGG's general ones. This genome's genes are matched to them by orthology.
Class: Metabolism > Glycan biosynthesis and metabolism

N-glycans or asparagine-linked glycans are major constituents of glycoproteins in eukaryotes. N-glycans are covalently attached to asparagine with the consensus sequence of Asn-X-Ser/Thr by an N-glycosidic bond, GlcNAc b1- Asn. Biosynthesis of N-glycans begins on the cytoplasmic face of the ER membrane with the transferase reaction of UDP-GlcNAc and the lipid-like precursor P-Dol (dolichol phosphate) to generate GlcNAc a1- PP-Dol. After sequential addition of monosaccharides by ALG glycosyltransferases, the N-glycan precursor is attached by the OST (oligosaccharyltransferase) complex to the polypeptide chain that is being synthesized and translocated through the ER membrane. The protein-bound N-glycan precursor is subsequently trimmed, extended, and modified in the ER and Golgi by a complex series of reactions catalyzed by membrane-bound glycosidases and glycosyltransferases. N-glycans thus synthesized are classified into three types: high-mannose type, complex type, and hybrid type. Defects in N-glycan biosynthesis lead to a variety of human diseases known as congenital disorders of glycosylation.

N-glycan precursor biosynthesis (module M00055, complete in this genome):
Step 1: Dolichyl phosphate => N-Acetyl-D-glucosaminyldiphosphodolichol. UDP-N-acetyl-alpha-D-glucosamine + Dolichyl phosphate <=> UMP + N-Acetyl-D-glucosaminyldiphosphodolichol (R05969, EC 2.7.8.15). Catalysed by UDP-N-acetylglucosamine--dolichyl-phosphate N-acetylglucosaminephosphotransferase: dpagt1 (125982126).
Step 2: N-Acetyl-D-glucosaminyldiphosphodolichol => N,N'-Chitobiosyldiphosphodolichol. UDP-N-acetyl-D-glucosamine + N-Acetyl-D-glucosaminyldiphosphodolichol <=> UDP + N,N'-Chitobiosyldiphosphodolichol (R05970, EC 2.4.1.141). Catalysed by beta-1,4-N-acetylglucosaminyltransferase: alg13 (125968483), zgc:92907 (125989215); beta-1,4-N-acetylglucosaminyltransferase: alg14 (125985757).
Step 3: N,N'-Chitobiosyldiphosphodolichol => (GlcNAc)2 (Man)1 (PP-Dol)1. GDP-D-mannose + N,N'-Chitobiosyldiphosphodolichol <=> GDP + G00003 (R05972, EC 2.4.1.142). Catalysed by beta-1,4-mannosyltransferase: alg1 (125983297).
Step 4: (GlcNAc)2 (Man)1 (PP-Dol)1 => (GlcNAc)2 (Man)2 (PP-Dol)1. GDP-D-mannose + G00003 <=> GDP + G00004 (R05973, EC 2.4.1.132). Catalysed by alpha-1,3/alpha-1,6-mannosyltransferase: alg2 (125975408).
Step 5: (GlcNAc)2 (Man)2 (PP-Dol)1 => (GlcNAc)2 (Man)3 (PP-Dol)1. GDP-D-mannose + G00004 <=> GDP + G00005 (R06238, EC 2.4.1.257). Catalysed by alpha-1,3/alpha-1,6-mannosyltransferase: alg2.
Step 6: (GlcNAc)2 (Man)3 (PP-Dol)1 => (GlcNAc)2 (Man)4 (PP-Dol)1. G00005 + GDP-D-mannose <=> G10526 + GDP (R06127, EC 2.4.1.131). Catalysed by alpha-1,2-mannosyltransferase: alg11 (125988584).
Step 7: (GlcNAc)2 (Man)4 (PP-Dol)1 => (GlcNAc)2 (Man)5 (PP-Dol)1. G10526 + GDP-D-mannose <=> G00006 + GDP (R06128, EC 2.4.1.131). Catalysed by alpha-1,2-mannosyltransferase: alg11.
Step 8: (GlcNAc)2 (Man)5 (PP-Dol)1 => (GlcNAc)2 (Man)6 (PP-Dol)1. Dolichyl phosphate D-mannose + G00006 <=> Dolichyl phosphate + G10595 (R06258, EC 2.4.1.258). Catalysed by alpha-1,3-mannosyltransferase: alg3 (125985354).
Step 9: (GlcNAc)2 (Man)6 (PP-Dol)1 => (GlcNAc)2 (Man)7 (PP-Dol)1. Dolichyl phosphate D-mannose + G10595 <=> Dolichyl phosphate + G10596 (R06259, EC 2.4.1.259). Catalysed by alpha-1,2-mannosyltransferase: alg9 (125982658).
Step 10: (GlcNAc)2 (Man)7 (PP-Dol)1 => (GlcNAc)2 (Man)8 (PP-Dol)1. Dolichyl phosphate D-mannose + G10596 <=> Dolichyl phosphate + G10597 (R06260, EC 2.4.1.260). Catalysed by alpha-1,6-mannosyltransferase: alg12 (125992379).
Step 11: (GlcNAc)2 (Man)8 (PP-Dol)1 => (GlcNAc)2 (Man)9 (PP-Dol)1. Dolichyl phosphate D-mannose + G10597 <=> Dolichyl phosphate + G00007 (R06261, EC 2.4.1.261). Catalysed by alpha-1,2-mannosyltransferase: alg9.
Step 12: From the substrate of step 1: Dolichyl phosphate => Dolichyl beta-D-glucosyl phosphate. UDP-glucose + Dolichyl phosphate <=> UDP + Dolichyl beta-D-glucosyl phosphate (R01005, EC 2.4.1.117). Catalysed by dolichyl-phosphate beta-glucosyltransferase: alg5 (125982370).
Step 13: Dolichyl beta-D-glucosyl phosphate + (GlcNAc)2 (Man)9 (PP-Dol)1 => (Glc)1 (GlcNAc)2 (Man)9 (PP-Dol)1. Dolichyl D-glucosyl phosphate + G00007 <=> Dolichyl phosphate + G10598 (R06262, EC 2.4.1.267). Catalysed by alpha-1,3-glucosyltransferase: alg6 (125966629).
Step 14: (Glc)1 (GlcNAc)2 (Man)9 (PP-Dol)1 => (Glc)2 (GlcNAc)2 (Man)9 (PP-Dol)1. Dolichyl D-glucosyl phosphate + G10598 <=> Dolichyl phosphate + G10599 (R06263, EC 2.4.1.265). Catalysed by alpha-1,3-glucosyltransferase: alg8 (125981920).
Step 15: (Glc)2 (GlcNAc)2 (Man)9 (PP-Dol)1 => (Glc)3 (GlcNAc)2 (Man)9 (PP-Dol)1. Dolichyl D-glucosyl phosphate + G10599 <=> Dolichyl phosphate + G00008 (R06264, EC 2.4.1.256). Catalysed by alpha-1,2-glucosyltransferase: alg10 (125992087).

N-glycan biosynthesis, complex type (module M00075, complete in this genome):
Step 1: (GlcNAc)3 (Man)5 (Asn)1 => (GlcNAc)3 (Man)3 (Asn)1. G00013 + 2 H2O <=> G00014 + 2 alpha-D-Mannose (R05984, EC 3.2.1.114). Catalysed by alpha-mannosidase II: man2a2 (125971370).
Step 2: (GlcNAc)3 (Man)3 (Asn)1 => (GlcNAc)4 (Man)3 (Asn)1. UDP-N-acetyl-D-glucosamine + G00014 <=> UDP + G00015 (R05985, EC 2.4.1.143). Catalysed by alpha-1,6-mannosyl-glycoprotein beta-1,2-N-acetylglucosaminyltransferase: mgat2 (125989898), si:ch73-91k6.2 (125990094).
Step 3: (GlcNAc)4 (Man)3 (Asn)1 => (GlcNAc)5 (Man)3 (Asn)1. UDP-N-acetyl-D-glucosamine + G00015 <=> UDP + G00019 (R05986, EC 2.4.1.144). Catalysed by beta-1,4-mannosyl-glycoprotein beta-1,4-N-acetylglucosaminyltransferase: mgat3b (125968684).
Step 4: From the product of step 2: (GlcNAc)4 (Man)3 (Asn)1 => (GlcNAc)5 (Man)3 (Asn)1. UDP-N-acetyl-D-glucosamine + G00015 <=> UDP + G00020 (R05987, EC 2.4.1.145). Catalysed by alpha-1,3-mannosylglycoprotein beta-1,4-N-acetylglucosaminyltransferase A/B: mgat4a (125974131), mgat4b (125987681).
Step 5: (GlcNAc)5 (Man)3 (Asn)1 => (GlcNAc)6 (Man)3 (Asn)1. UDP-N-acetyl-D-glucosamine + G00020 <=> UDP + G00021 (R05991, EC 2.4.1.155). Catalysed by alpha-1,3(6)-mannosylglycoprotein beta-1,6-N-acetyl-glucosaminyltransferase: mgat5 (125988646); mannosyl alpha-1,6-glycoprotein beta-1,6-N-acetyl-glucosaminyltransferase, isozyme B: 125968875, 125983524.
Step 6: (GlcNAc)6 (Man)3 (Asn)1 => (GlcNAc)7 (Man)3 (Asn)1. UDP-N-acetyl-D-glucosamine + G00021 <=> UDP + G00022 (R05992, EC 2.4.1.201). Catalysed by alpha-1,3-mannosylglycoprotein beta-1,4-N-acetylglucosaminyltransferase C: 125970426, 125970927, zgc:101663 (125987866).
Step 7: From the product of step 2: (GlcNAc)4 (Man)3 (Asn)1 => Core fucose. GDP-L-fucose + G00015 <=> GDP + Core fucose (R05988, EC 2.4.1.68). Catalysed by glycoprotein 6-alpha-L-fucosyltransferase: fut8b (125990685).
Step 8: Core fucose => (Gal)2 (GlcNAc)4 (LFuc)1 (Man)3 (Asn)1. 2 UDP-D-galactose + Core fucose <=> 2 UDP + G00017 (R05989, EC 2.4.1.38). Catalysed by beta-1,4-galactosyltransferase 1: b4galt1l (125977506); beta-1,4-galactosyltransferase 2: b4galt2 (125985016); beta-1,4-galactosyltransferase 3: si:dkey-199f5.8 (125974672), 125978120, b4galt3 (125988919).
Step 9: (Gal)2 (GlcNAc)4 (LFuc)1 (Man)3 (Asn)1 => DS 3. 2 CMP-N-acetylneuraminate + G00017 <=> 2 CMP + DS 3 (R05990, EC 2.4.3.1). Catalysed by beta-galactoside alpha-2,6-sialyltransferase (sialyltransferase 1): st6gal1 (125982334).

N-glycan precursor trimming (module M00073, complete in this genome):
Step 1: (Glc)3 (GlcNAc)2 (Man)9 (Asn)1 => (Glc)2 (GlcNAc)2 (Man)9 (Asn)1. H2O + G00009 <=> beta-D-Glucose + G00171 (R05979, EC 3.2.1.106). Catalysed by mannosyl-oligosaccharide glucosidase: mogs (125969275).
Step 2: (Glc)2 (GlcNAc)2 (Man)9 (Asn)1 => (Glc)1 (GlcNAc)2 (Man)9 (Asn)1. H2O + G00171 <=> D-Glucose + G00010 (R05980, EC 3.2.1.207). Catalysed by mannosyl-oligosaccharide alpha-1,3-glucosidase: ganabb (125984301).
Step 3: (Glc)1 (GlcNAc)2 (Man)9 (Asn)1 => (GlcNAc)2 (Man)9 (Asn)1. H2O + G00010 <=> D-Glucose + G00011 (R05981, EC 3.2.1.207). Catalysed by mannosyl-oligosaccharide alpha-1,3-glucosidase: ganabb.
Step 4: (GlcNAc)2 (Man)9 (Asn)1 => (GlcNAc)2 (Man)8 (Asn)1. H2O + G00011 <=> D-Mannose + G10694 (R06722, EC 3.2.1.209). Catalysed by endoplasmic reticulum Man9GlcNAc2 1,2-alpha-mannosidase: man1b1a (125979203).
Step 5: (GlcNAc)2 (Man)8 (Asn)1 => (GlcNAc)2 (Man)5 (Asn)1. G10694 + 3 H2O <=> G00012 + 3 D-Mannose (R12479, EC 3.2.1.113). Catalysed by mannosyl-oligosaccharide alpha-1,2-mannosidase: man1a2 (125973477), 125975260, man1a1 (125990417).

Further reactions:
* (Glc)3 (GlcNAc)2 (Man)9 (PP-Dol)1 + Protein asparagine => Dolichyl diphosphate + (Glc)3 (GlcNAc)2 (Man)9 (Asn)1. Protein asparagine + G00008 <=> Dolichyl diphosphate + G00009 (R05976, EC 2.4.99.18). Catalysed by dolichyl-diphosphooligosaccharide---protein glycosyltransferase: stt3a (125982652), stt3b (125986811); dolichyl-diphosphooligosaccharide---protein glycosyltransferase subunit 1 (ribophorin I): rpn1 (125976785); dolichyl-diphosphooligosaccharide---protein glycosyltransferase subunit 2 (ribophorin II): rpn2 (125976737); dolichyl-diphosphooligosaccharide---protein glycosyltransferase subunit DAD1/OST2: dad1 (125985088); dolichyl-diphosphooligosaccharide---protein glycosyltransferase subunit DDOST/WBP1: ddost (125988222); dolichyl-diphosphooligosaccharide---protein glycosyltransferase subunit MAGT1/TUSC3: 125969067, magt1 (125977468); oligosaccharyltransferase complex subunit OSTC: ostc (125978208); transmembrane protein 258: tmem258 (125970812); dolichyl-diphosphooligosaccharide--protein glycosyltransferase subunit KCP2: krtcap2 (125975451).
* Dolichol => Dolichyl phosphate. CTP + Dolichol <=> CDP + Dolichyl phosphate (R01018, EC 2.7.1.108). Catalysed by dolichol kinase: dolk (125979933).
* GDP-mannose + Dolichyl phosphate => Dolichyl phosphate D-mannose. GDP-mannose + Dolichyl phosphate <=> GDP + Dolichyl phosphate D-mannose (R01009, EC 2.4.1.83). Catalysed by dolichol-phosphate mannosyltransferase: dpm1 (125988820); dolichol phosphate-mannose biosynthesis regulatory protein: dpm2 (125979854); dolichol-phosphate mannosyltransferase subunit 3: dpm3 (125987301).
* (GlcNAc)2 (Man)5 (Asn)1 => (GlcNAc)3 (Man)5 (Asn)1. UDP-N-acetyl-D-glucosamine + G00012 <=> UDP + G00013 (R05983, EC 2.4.1.101). Catalysed by alpha-1,3-mannosyl-glycoprotein beta-1,2-N-acetylglucosaminyltransferase: mgat1a (125975244), mgat1b (125986680).
* Dolichyl diphosphate => Dolichyl phosphate. Dolichyl diphosphate + H2O <=> Dolichyl phosphate + Orthophosphate (R01004, EC 3.6.1.43). Catalysed by dolichyldiphosphatase: dolpp1 (125979777).
* Polyprenol => Dolichol. Dolichol + NADP+ <=> Polyprenol + NADPH + H+ (R12299, EC 1.3.1.94). Catalysed by 3-oxo-5-alpha-steroid 4-dehydrogenase 3 / polyprenol reductase: srd5a3 (125967163).
* Polyprenol => ditrans,polycis-Polyprenal. Polyprenol + NAD+ <=> ditrans,polycis-Polyprenal + NADH + H+ (R13402, EC 1.1.1.441). Catalysed by polyprenol dehydrogenase [NAD(P)H]: 125973679, dhrsx (125989385).
* ditrans,polycis-Polyprenal => Dolichal. Dolichal + NADP+ <=> ditrans,polycis-Polyprenal + NADPH + H+ (R13444, EC 1.3.1.94). Catalysed by 3-oxo-5-alpha-steroid 4-dehydrogenase 3 / polyprenol reductase: srd5a3.
* Dolichal => Dolichol. Dolichol + NADP+ <=> Dolichal + NADPH + H+ (R13403, EC 1.1.1.441). Catalysed by polyprenol dehydrogenase [NAD(P)H]: 125973679, dhrsx.

Interactions and regulation (reference wiring, genes placed by orthology):
* Key: -> activation, -| inhibition, => induced expression, =| repressed expression, --- binding, -+- dissociation, ..> indirect effect, -/- lost interaction, ... state change.
* man1b1a is linked to man1a2/man1a1/125975260 [MAN1A_C] (relation type not given)
* man1a2/man1a1/125975260 [MAN1A_C] is linked to mgat1a/mgat1b (relation type not given)

Other genes on the map:
* st6gal2a (125973906): beta-galactoside alpha-2,6-sialyltransferase 2 [K00779; EC 2.4.3.1]

Compounds on the reference map, across all species:
GDP-mannose; Dolichyl phosphate; Dolichol; Dolichyl diphosphate; Dolichyl beta-D-glucosyl phosphate; Protein asparagine; Dolichyl phosphate D-mannose; Polyprenol; ditrans,polycis-Polyprenal; Dolichal; N-Acetyl-D-glucosaminyldiphosphodolichol; N,N'-Chitobiosyldiphosphodolichol; (GlcNAc)2 (Man)1 (PP-Dol)1; (GlcNAc)2 (Man)2 (PP-Dol)1; (GlcNAc)2 (Man)3 (PP-Dol)1; (GlcNAc)2 (Man)5 (PP-Dol)1; (GlcNAc)2 (Man)9 (PP-Dol)1; (Glc)3 (GlcNAc)2 (Man)9 (PP-Dol)1; (Glc)3 (GlcNAc)2 (Man)9 (Asn)1; (Glc)1 (GlcNAc)2 (Man)9 (Asn)1; (GlcNAc)2 (Man)9 (Asn)1; (GlcNAc)2 (Man)5 (Asn)1; (GlcNAc)3 (Man)5 (Asn)1; (GlcNAc)3 (Man)3 (Asn)1; (GlcNAc)4 (Man)3 (Asn)1; Core fucose; (Gal)2 (GlcNAc)4 (LFuc)1 (Man)3 (Asn)1; DS 3; (GlcNAc)5 (Man)3 (Asn)1; (GlcNAc)5 (Man)3 (Asn)1; (GlcNAc)6 (Man)3 (Asn)1; (GlcNAc)7 (Man)3 (Asn)1; (Glc)2 (GlcNAc)2 (Man)9 (Asn)1; (GlcNAc)2 (Man)4 (PP-Dol)1; (GlcNAc)2 (Man)6 (PP-Dol)1; (GlcNAc)2 (Man)7 (PP-Dol)1; (GlcNAc)2 (Man)8 (PP-Dol)1; (Glc)1 (GlcNAc)2 (Man)9 (PP-Dol)1; (Glc)2 (GlcNAc)2 (Man)9 (PP-Dol)1; (GlcNAc)2 (Man)8 (Asn)1

Modules complete in this genome:
* N-glycan precursor biosynthesis (M00055)
* N-glycosylation by oligosaccharyltransferase (M00072)
* N-glycan precursor trimming (M00073)
* N-glycan biosynthesis, complex type (M00075)

Related pathways:
* Fructose and mannose metabolism; Other glycan degradation; Various types of N-glycan biosynthesis; Mannose type O-glycan biosynthesis; Amino sugar and nucleotide sugar metabolism; Glycosaminoglycan biosynthesis - keratan sulfate; Glycosylphosphatidylinositol (GPI)-anchor biosynthesis; Terpenoid backbone biosynthesis
